Pathway: Arginine biosynthesis - Rickettsia asiatica
KEGG pathway ras00220
Organism: Rickettsia asiatica (Prokaryotes > Bacteria > Alphaproteobacteria > Rickettsia)
Genes are placed on KEGG's reference pathway by orthology. The organism may not use every step.
Class: Metabolism > Amino acid metabolism

Reactions
N-Acetyl-L-glutamate => N-Acetyl-L-glutamate 5-phosphate. ATP + N-Acetyl-L-glutamate <=> ADP + N-Acetyl-L-glutamate 5-phosphate (R02649, EC 2.7.2.8). Catalysed by acetylglutamate kinase: RAS_01120.
Ammonia => L-Glutamine. ATP + L-Glutamate + Ammonia <=> ADP + Orthophosphate + L-Glutamine (R00253, EC 6.3.1.2). Catalysed by glutamine synthetase: RAS_05750.
L-Glutamate <=> Ammonia. L-Glutamate + NAD+ + H2O <=> 2-Oxoglutarate + Ammonia + NADH + H+ (R00243, EC 1.4.1.2). Catalysed by glutamate dehydrogenase: RAS_13090.
2-Oxoglutarate => L-Glutamate. L-Aspartate + 2-Oxoglutarate <=> Oxaloacetate + L-Glutamate (R00355, EC 2.6.1.1). Catalysed by aspartate aminotransferase: aatA (RAS_01250).
